Glutamine biosynthesis in Shouchella clausii DSM 8716

Genome GCF_002250115.1 (Bacilli); 6 of 6 orthologous groups present.

- GdhA, Glutamate dehydrogenase (COG0334; EC 1.4.1.2;EC 1.4.1.4): BC8716_RS06495 (WP_094424396.1, 426 aa), BC8716_RS10740 (WP_094425557.1, 460 aa), BC8716_RS15450 (WP_094427091.1, 365 aa), BC8716_RS18945 (WP_094428243.1, 418 aa)
  L-glutamate + NAD(+) + H2O = 2-oxoglutarate + NH4(+) + NADH + H(+); L-glutamate + NADP(+) + H2O = 2-oxoglutarate + NH4(+) + NADPH + H(+)
- GlnA, Glutamine synthetase (COG0174; EC 6.3.1.2): BC8716_RS07560 (WP_011248774.1, 452 aa), BC8716_RS17200 (WP_094427694.1, 449 aa)
  L-glutamate + NH4(+) + ATP = L-glutamine + ADP + phosphate + H(+)
- GltB1, Glutamate synthase domain 1 (COG0067; EC 1.4.1.13): BC8716_RS17960 (WP_179289421.1, 1522 aa)
  2 L-glutamate + NADP(+) = L-glutamine + 2-oxoglutarate + NADPH + H(+)
- GltB2, Glutamate synthase domain 2 (COG0069; EC 1.4.1.13): BC8716_RS17960 (WP_179289421.1, 1522 aa)
  2 L-glutamate + NADP(+) = L-glutamine + 2-oxoglutarate + NADPH + H(+)
- GltB3, Glutamate synthase domain 3 (COG0070; EC 1.4.1.13): BC8716_RS17960 (WP_179289421.1, 1522 aa)
  2 L-glutamate + NADP(+) = L-glutamine + 2-oxoglutarate + NADPH + H(+)
- GltD, NADPH-dependent glutamate synthase small chain (COG0493; EC 1.4.1.13): BC8716_RS08300 (WP_094424772.1, 448 aa), BC8716_RS17965 (WP_094427932.1, 494 aa)
  2 L-glutamate + NADP(+) = L-glutamine + 2-oxoglutarate + NADPH + H(+)
